# adult spinal cord ependymoma

Organism: Mus musculus
Source: Rat Genome Database disease ontology annotations
Evidence codes: ISO sequence orthology

Genes annotated directly (1):
- Chd6 (chromodomain helicase DNA binding protein 6): ISO from ClinVar

Identifier: DOID:7788
Parent terms: is a small intestine carcinoma; is a spinal cord ependymoma
